Organism: Rubellimicrobium rubrum. Proteins placed by automatic annotation (unreviewed entries).

Sub-pathway: glycolate from 2-phosphoglycolate
Step 1 of 1: phosphoglycolate phosphatase (EC 3.1.3.18). Genes: gph (FHG66_11740, A0A5C4MVR4)
  2-phosphoglycolate + H2O = glycolate + phosphate [RHEA:14369]

Pathway: glycolate biosynthesis (organic acid metabolism) in Rubellimicrobium rubrum.
